# Prkar1a
Organism: Rattus norvegicus (translated from human by orthology)
Evidence: text mining, prediction, high-throughput screens or automatic expansion of pathway diagrams; not curated as such by hand
Identifier: P09456
Protein name: cAMP-dependent protein kinase type I-alpha regulatory subunit

Text-mined or predicted regulation:
- Phosphorylation at Ser77 by Camk2a [PhosphoNetworks]; Prkaca [PhosphoNetworks]; Rps6ka1 [PhosphoNetworks]
- Phosphorylation at Ser83 by A0A8I6A6S0 [PhosphoNetworks]; Mapk1 [PhosphoNetworks]; D4A5V8 [PhosphoNetworks]